Isopentenyl diphosphate biosynthesis via mevalonate pathway in Gambusia affinis

Class: Isoprenoid biosynthesis. Proteins placed by automatic annotation (unreviewed entries).

Sub-pathway: isopentenyl diphosphate from (R)-mevalonate
Step 1 of 3: mevalonate kinase (EC 2.7.1.36). Genes: CCH79_00006988 (A0A315VA61)
  (R)-mevalonate + ATP = (R)-5-phosphomevalonate + ADP + H(+) [RHEA:17065]

Not placed at a step:
Other members. Genes: CCH79_00019850 (A0A315VZA8)
